2584944.3 (emmamglass/ProbioticsAndWomensHealth): genome-scale metabolic model of Sutterella faecalis
File 2584944.3.sbml in the GitHub repository emmamglass/ProbioticsAndWomensHealth.

The model has 984 reactions, 1107 metabolites and 776 genes. Metabolites by compartment: cytosol 1056, extracellular 51.
The model file names no subsystems; reactions are grouped by the subsystem or pathway that their identifiers have in BiGG, VMH, KEGG or MetaCyc, so a group may be only a fragment of its pathway.

Subsystems (reactions, genes):
- Reactions with no subsystem: 82, 90
- Purine metabolism: 81, 91
- Exchange and demand reactions: 52, 0
- Pyrimidine metabolism: 44, 40
- Fatty acid biosynthesis: 43, 20
- Transport: 43, 0
- Arginine and proline metabolism: 23, 22
- Phenylalanine, tyrosine and tryptophan biosynthesis: 22, 33
- Glycine, serine and threonine metabolism: 21, 23
- Glycolysis / Gluconeogenesis: 21, 27
- Metabolism of xenobiotics by cytochrome P450: 20, 2
- Lipopolysaccharide biosynthesis: 19, 23
- Glycerophospholipid metabolism: 19, 19
- Porphyrin and chlorophyll metabolism: 19, 26
- Cysteine and methionine metabolism: 18, 18
- Ubiquinone and other terpenoid-quinone biosynthesis: 17, 21
- Alanine, aspartate and glutamate metabolism: 14, 25
- One carbon pool by folate: 13, 13
- Valine, leucine and isoleucine degradation: 13, 9
- Folate biosynthesis: 13, 11
- Nicotinate and nicotinamide metabolism: 12, 13
- Lysine biosynthesis: 12, 20
- Histidine metabolism: 11, 15
- Pentose phosphate pathway: 11, 13
- Terpenoid backbone biosynthesis: 11, 11
- Pyruvate metabolism: 10, 10
- Valine, leucine and isoleucine biosynthesis: 10, 10
- Phenylalanine metabolism: 9, 27
- Vitamin B6 metabolism: 9, 11
- Thiamine metabolism: 9, 11
- Pantothenate and CoA biosynthesis: 9, 7
- Tryptophan metabolism: 8, 9
- Amino sugar and nucleotide sugar metabolism: 8, 6
- Fructose and mannose metabolism: 8, 11
- Propanoate metabolism: 8, 10
- Glyoxylate and dicarboxylate metabolism: 7, 16
- Methane metabolism: 7, 10
- Fatty Acid Degradation: 7, 8
- Chlorocyclohexane and chlorobenzene degradation: 7, 6
- Fluorobenzoate degradation: 7, 4
- Starch and sucrose metabolism: 7, 7
- Benzoate degradation: 7, 8
- Fatty acid elongation: 7, 2
- Selenocompound metabolism: 6, 19
- Chloroalkane and chloroalkene degradation: 6, 7
- Glucosinolate biosynthesis: 6, 2
- Pentose and glucuronate interconversions: 6, 8
- Peptidoglycan biosynthesis: 6, 10
- Riboflavin metabolism: 6, 6
- Xylene degradation: 6, 2
- Limonene and pinene degradation: 5, 6
- Glutathione metabolism: 5, 4
- Glycerolipid metabolism: 5, 9
- Aminobenzoate degradation: 5, 6
- Carotenoid biosynthesis: 5, 1
- Drug metabolism - cytochrome P450: 4, 2
- Tyrosine metabolism: 4, 3
- Citrate cycle (TCA cycle): 4, 44
- Sulfur metabolism: 4, 11
- Nitrogen metabolism: 4, 11
- Streptomycin biosynthesis: 4, 4
- D-Glutamine and D-glutamate metabolism: 4, 5
- Monoterpenoid biosynthesis: 3, 1
- beta-Alanine metabolism: 3, 6
- fatty acid beta-oxidation II (peroxisome): 3, 2
- Nitrotoluene degradation: 3, 3
- phytyl diphosphate biosynthesis: 3, 1
- Butanoate metabolism: 3, 3
- Cyanoamino acid metabolism: 3, 2
- Inositol phosphate metabolism: 3, 2
- Polycyclic aromatic hydrocarbon degradation: 2, 1
- molybdenum cofactor biosynthesis: 2, 10
- Naphthalene degradation: 2, 1
- Phosphonate and phosphinate metabolism: 2, 2
- Toluene degradation: 2, 3
- Ascorbate and aldarate metabolism: 2, 4
- Biotin metabolism: 2, 2
- Caprolactam degradation: 2, 2
- Aminoacyl-tRNA biosynthesis: 2, 3
- Drug metabolism - other enzymes: 2, 3
- Carbon fixation in photosynthetic organisms: 2, 3
- Styrene degradation: 2, 3
- Taurine and hypotaurine metabolism: 2, 2
- D-Alanine metabolism: 2, 2
- S-methyl-5'-thioadenosine degradation III: 2, 3
- pyoverdine I biosynthesis: 2, 0
- cyanate degradation: 1, 4
- N-Glycan biosynthesis: 1, 2
- Ether lipid metabolism: 1, 2
- Retinol metabolism: 1, 1
- Sphingolipid metabolism: 1, 1
- Steroid hormone biosynthesis: 1, 1
- Synthesis and degradation of ketone bodies: 1, 1
- Biosynthesis of unsaturated fatty acids: 1, 2
- Kdo transfer to lipid IVA III (Chlamydia): 1, 2
- C5-Branched dibasic acid metabolism: 1, 1
- Biosynthesis of ansamycins: 1, 2
- Penicillin and cephalosporin biosynthesis: 1, 2
- mannosylfructose biosynthesis: 1, 1
- enterobacterial common antigen biosynthesis: 1, 1
- Phenylpropanoid biosynthesis: 1, 1
- trehalose degradation I (low osmolarity): 1, 1
- glycerol degradation V: 1, 1
- beta-alanine biosynthesis II: 1, 1
- base-degraded thiamine salvage: 1, 1
- superpathway of (Kdo)2-lipid A biosynthesis: 1, 1
- Galactose metabolism: 1, 1
- unsaturated, even numbered fatty acid beta-oxidation: 1, 2
- Biosynthesis of type II polyketide products: 1, 1
- Geraniol degradation: 1, 1
- superpathway of seleno-compound metabolism: 1, 1
- Lysine degradation: 1, 1
- type IV lipoteichoic acid biosynthesis (S. pneumoniae): 1, 0
- pyrimidine deoxyribonucleosides salvage: 1, 0
- nitrogen fixation I (ferredoxin): 1, 0
- L-proline biosynthesis II (from arginine): 1, 0
- iron reduction and absorption: 1, 0
- Carbon fixation pathways in prokaryotes: 1, 0
- sedoheptulose bisphosphate bypass: 1, 0
- nitrate reduction I (denitrification): 1, 0
- L-lysine biosynthesis I: 1, 0

Biomass reaction Biomass Reaction: 0.4 Protein biosynthesis + 0.15 RNA transcription + 0.05 DNA replication + 0.05 Lipid + 0.2 Cofactor Pool + 20 H2O + 20 ATP => Biomass + 20 ADP + 20 Phosphate